Pathway: Protein processing in endoplasmic reticulum - Mediterraneibacter gnavus
KEGG pathway rgn04141
Organism: Mediterraneibacter gnavus (Prokaryotes > Bacteria > Clostridia > Mediterraneibacter)
Projected from a reference pathway through KEGG orthologs, so not all of it need apply to this organism.
Class: Genetic Information Processing > Folding, sorting and degradation

[Genes]
  RGna_07445: molecular chaperone HtpG [K04079]
  RGna_11335: Hsp20/alpha crystallin family protein [K13993]
